Organism: Rattus norvegicus (translated from human by orthology)

Regulation collected from pathway and interaction resources:
1. A0A0G2JSI8 regulates transcription of [this gene product] [HTRIdb; PMID 20610535]
2. Binding partners, no direction known: A0A8I5ZSP3 [SPIKE; PMID 20936779]; Apc [SPIKE; PMID 20936779]; Ywhag [HINT, IntAct, SPIKE; PMID 33961781, 20936779]; Ywhaz [SPIKE; PMID 20936779]

Target: A6KEQ6
Identifier: A6KEQ6